DUMP biosynthesis in Trichoderma guizhouense

Class: Pyrimidine metabolism. Proteins placed by automatic annotation (unreviewed entries).

Sub-pathway: dUMP from dCTP (dUTP route)
Step 2 of 2: dUTP diphosphatase (EC 3.6.1.23). Genes: A0O28_0069070 (A0A1T3D0E7)
  dUTP + H2O = dUMP + diphosphate + H(+) [RHEA:10248]
